Glycolysis in Raineyella antarctica

Class: Carbohydrate degradation. Proteins placed by automatic annotation (unreviewed entries).

Sub-pathway: D-glyceraldehyde 3-phosphate and glycerone phosphate from D-glucose
Step 2 of 4: glucose-6-phosphate isomerase (EC 5.3.1.9). Genes: pgi (GA0111570_102451, A0A1G6GFB6)
  alpha-D-glucose 6-phosphate = beta-D-fructose 6-phosphate [RHEA:11816]
Step 3 of 4: diphosphate--fructose-6-phosphate 1-phosphotransferase (EC 2.7.1.90). Genes: pfp (GA0111570_104191, A0A1G6GP61)
  beta-D-fructose 6-phosphate + diphosphate = beta-D-fructose 1,6-bisphosphate + phosphate + H(+) [RHEA:13613]
Step 3 of 4: 6-phosphofructokinase (EC 2.7.1.11). Genes: GA0111570_104305 (A0A1G6GRV2), pfkA (GA0111570_11458, A0A1G6I6C0)
  beta-D-fructose 6-phosphate + ATP = beta-D-fructose 1,6-bisphosphate + ADP + H(+) [RHEA:16109]
Step 4 of 4: fructose-bisphosphate aldolase (EC 4.1.2.13). Genes: GA0111570_10165 (A0A1G6GF72)
  beta-D-fructose 1,6-bisphosphate = D-glyceraldehyde 3-phosphate + dihydroxyacetone phosphate [RHEA:14729]

Sub-pathway: D-glyceraldehyde 3-phosphate from glycerone phosphate
Step 1 of 1: triose-phosphate isomerase (EC 5.3.1.1). Genes: tpiA (GA0111570_101469, A0A1G6GED4)
  D-glyceraldehyde 3-phosphate = dihydroxyacetone phosphate [RHEA:18585]

Sub-pathway: pyruvate from D-glyceraldehyde 3-phosphate
Step 2 of 5: phosphoglycerate kinase (EC 2.7.2.3). Genes: pgk (GA0111570_101468, A0A1G6GDV2)
  (2R)-3-phosphoglycerate + ATP = (2R)-3-phospho-glyceroyl phosphate + ADP [RHEA:14801]
Step 3 of 5: phosphoglycerate mutase (2,3-diphosphoglycerate-dependent) (EC 5.4.2.11); phosphoglycerate mutase (2,3-diphosphoglycerate-independent) (EC 5.4.2.12). Genes: gpmA (GA0111570_10262, A0A1G6GGH1)
  (2R)-2-phosphoglycerate = (2R)-3-phosphoglycerate [RHEA:15901]
Step 4 of 5: phosphopyruvate hydratase (EC 4.2.1.11). Genes: eno (GA0111570_101188, A0A1G6GFG5)
  (2R)-2-phosphoglycerate = phosphoenolpyruvate + H2O [RHEA:10164]
Step 5 of 5: pyruvate kinase (EC 2.7.1.40). Genes: GA0111570_101448 (A0A1G6GEB4)
  pyruvate + ATP = phosphoenolpyruvate + ADP + H(+) [RHEA:18157]

Not placed at a step:
Other members. Genes: GA0111570_109117 (A0A1G6HG08)
